Organism: Callithrix jacchus

Ligands in cell-cell communication lists:
1. ENSCJAG00000008923: listed by ConnectomeDB2025; inferred from the human pair; PMID 22866263
2. ITGB2: listed by ConnectomeDB2025; inferred from the human pair; PMID 1980124
3. SELP: listed by ConnectomeDB2025; inferred from the human pair; PMID 14507735

Receptor: ICAM1